succinate to chytochrome c oxidase via cytochrome c6 in Microchloropsis gaditana
Subsystem of 16bestgem Nannochloropsis gaditana, a genome-scale metabolic model of Microchloropsis gaditana. It holds 3 reactions and 16 genes.

1. cytochrome c oxidase subunit vb
   dioxygen [cytosol] + 4 a reduced cytochrome c6 [cytosol] + 8 H+ [cytosol] -> 4 H+ [extracellular] + 4 an oxidized cytochrome c6 [cytosol] + 2 H2O [cytosol]
   Genes: (Naga_100027g31) or (cox2 [Naga_1Mitochondrion24]) or (Naga_100008g44) or (Naga_100807g6) or (cox1 [Naga_1Mitochondrion7] and cox1 [Naga_1Mitochondrion25]) or (Naga_100001g147) or (cox3 [Naga_1Mitochondrion29])

2. cytochrome b6 f complex protein G
   2 an oxidized cytochrome c6 [cytosol] + a plastoquinol [cytosol] + 2 H+ [extracellular] -> 2 a reduced cytochrome c6 [cytosol] + a plastoquinone [cytosol] + 4 H+ [cytosol]
   Genes: (Naga_100004g129) or (petG [Naga_1Chloroplast122]) or (petN [Naga_1Chloroplast124]) or (petD [Naga_1Chloroplast57])

3. succinate dehydrogenase cytochrome b subunit
   succinate [extracellular] + a plastoquinone [cytosol] -> fumarate [extracellular] + a plastoquinol [cytosol]
   Genes: (Naga_100024g37) or (Naga_100305g3) or (Naga_100001g42) or (Naga_100319g6) or (Naga_100015g37)